Polypeptide chain elongation in Neolecta irregularis DAH-3

Class: Protein biosynthesis. Proteins placed by automatic annotation (unreviewed entries).

Member. Genes: NEOLI_004220 (A0A1U7LPA1)
  ATP + H2O = ADP + phosphate + H(+) [RHEA:13065]
